Organism: Xenorhabdus thuongxuanensis. Proteins placed by automatic annotation (unreviewed entries).

Sub-pathway: phenylpyruvate from prephenate
Step 1 of 1: prephenate dehydratase (EC 4.2.1.51); chorismate mutase (EC 5.4.99.5). Genes: Xentx_02045 (A0A1Q5U1Z9)
  prephenate + H(+) = 3-phenylpyruvate + CO2 + H2O [RHEA:21648]
  chorismate = prephenate [RHEA:13897]

Pathway: L-phenylalanine biosynthesis (amino-acid biosynthesis) in Xenorhabdus thuongxuanensis.
